DNA damage response > nucleotide excision repair (NER) > XPF-ERCC1 DNA repair endonuclease complex > endonuclease component XPF
Digitaria exilis, MapMan bin assignment (PLAZA 5.0)

Identifier: 14.6.4.1
Parent bin: DNA damage response > nucleotide excision repair (NER) > XPF-ERCC1 DNA repair endonuclease complex

Genes assigned to this bin (2):
- Dexi9A01G0049760
- Dexi9B01G0049310
